A KEGG organism pathway
Organism: Candidatus Viadribacter manganicus (Prokaryotes > Bacteria > Alphaproteobacteria > Viadribacter)
The steps and any description are KEGG's general ones. This genome's genes are matched to them by orthology.

## Interactions and regulation (reference wiring, genes placed by orthology)
- Key: -> activation, -| inhibition, => induced expression, =| repressed expression, --- binding, -+- dissociation, ..> indirect effect, -/- lost interaction, ... state change.
- ATE48_12260 [ptsH] -> ATE48_12255 [manXa] (phosphorylation)
- ATE48_12255 [manXa] is linked to D-Mannose 6-phosphate (relation type not given)
- D-Mannose is linked to ATE48_12255 [manXa] (relation type not given)
- Nitrogen is linked to ATE48_11935 [ptsN] (relation type not given)

## Genes
- ATE48_12260: hypothetical protein [K02784]
- ATE48_12255: PTS fructose transporter subunit IIA [K02793; EC 2.7.1.191]
- ATE48_19195: peptidase [K08484; EC 2.7.3.9]
- ATE48_11935: hypothetical protein [K02806; EC 2.7.1.-]

This pathway is Phosphotransferase system (PTS) - Candidatus Viadribacter manganicus.
KEGG pathway cbot02060
Class: Environmental Information Processing > Membrane transport

The phosphoenolpyruvate (PEP)-dependent phosphotransferase system (PTS) is a major mechanism used by bacteria for uptake of carbohydrates, particularly hexoses, hexitols, and disaccharides, where the source of energy is from PEP. The PTS consists of two general components, enzyme I (EI) and histidine phosphocarrier protein (HPr), and of membrane-bound sugar specific permeases (enzymes II). Each enzyme II (EII) complex consists of one or two hydrophobic integral membrane domains (domains C and D) and two hydrophilic domains (domains A and B). EII complexes may exist as distinct proteins or as a single multidomain protein. The PTS catalyzes the uptake of carbohydrates and their conversion into their respective phosphoesters during transport. There are four successive phosphoryl transfers in the PTS. Initial autophosphorylation of EI, using PEP as a substrate, is followed by transfer of the phosphoryl group from EI to HPr. EIIA catalyzes the self-phosphoryl transfer from HPr after which the phosphoryl group is transferred to histidine or cysteine residues of EIIB. The sugar is transported through the membrane-bound EIIC and is phosphorylated by the appropriate sugar-specific EIIB.
